Butanoate metabolism - Luteimicrobium xylanilyticum
KEGG pathway lxl00650
Organism: Luteimicrobium xylanilyticum (Prokaryotes > Bacteria > Actinomycetota > Luteimicrobium)
Projected from a reference pathway through KEGG orthologs, so not all of it need apply to this organism.
Class: Metabolism > Carbohydrate metabolism

[GABA (gamma-Aminobutyrate) shunt (module M00027, partly present)]
(1) L-Glutamate => 4-Aminobutanoate. L-Glutamate <=> 4-Aminobutanoate + CO2 (R00261, EC 4.1.1.15). Catalysed by glutamate decarboxylase: gadB (KDY119_00217).
(2) 4-Aminobutanoate <=> Succinate semialdehyde. Reaction R01648 or R10178. No gene is listed for this step.
(3) Succinate semialdehyde => Succinate. Succinate semialdehyde + NAD+ + H2O <=> Succinate + NADH + H+ (R00713, EC 1.2.1.16). Catalysed by succinate-semialdehyde dehydrogenase / glutarate-semialdehyde dehydrogenase: gabD (KDY119_00881), KDY119_01450. Alternatively: Succinate semialdehyde + NADP+ + H2O <=> Succinate + NADPH + H+ (R00714, EC 1.2.1.16, 1.2.1.79). Catalysed by succinate-semialdehyde dehydrogenase / glutarate-semialdehyde dehydrogenase: gabD, KDY119_01450.

[Further reactions]
* Acetyl-CoA <=> Acetoacetyl-CoA. 2 Acetyl-CoA <=> CoA + Acetoacetyl-CoA (R00238, EC 2.3.1.9). Catalysed by acetyl-CoA C-acetyltransferase: KDY119_03204, atoB (KDY119_00175).
* Acetoacetate <=> Acetoacetyl-CoA. Succinyl-CoA + Acetoacetate <=> Succinate + Acetoacetyl-CoA (R00410, EC 2.8.3.5). Catalysed by 3-oxoacid CoA-transferase subunit A: scoA (KDY119_00177); 3-oxoacid CoA-transferase subunit B: scoB (KDY119_00176).
* Succinate <=> Fumarate. Quinone + Succinate <=> Hydroquinone + Fumarate (R02164, EC 1.3.5.1). Catalysed by succinate dehydrogenase flavoprotein subunit: sdhA (KDY119_01132); succinate dehydrogenase iron-sulfur subunit: sdhB (KDY119_01131); succinate dehydrogenase cytochrome b subunit: KDY119_01134; succinate dehydrogenase membrane anchor subunit: KDY119_01133.
* Pyruvate => Acetyl-CoA. Acetyl-CoA + Formate <=> CoA + Pyruvate (R00212, EC 2.3.1.54). Catalysed by formate C-acetyltransferase: pflD (KDY119_01958).
* Pyruvate => (S)-2-Acetolactate. (S)-2-Acetolactate + CO2 <=> 2 Pyruvate (R00226, EC 2.2.1.6). Catalysed by acetolactate synthase I/II/III large subunit: ilvB (KDY119_02408), KDY119_03066; acetolactate synthase I/III small subunit: ilvH (KDY119_02407).
